Path2Models BMID000000141715: Carbon fixation pathways in prokaryotes
Organism: Caldicellulosiruptor owensensis (strain ATCC 700167 / DSM 13100 / OL)
19 reactions and 41 genes.
The model assigns no subsystems; reactions are grouped by the KEGG pathway of their KEGG reaction, so a group may be only a fragment of its pathway. Arrows are two-way because the pipeline did not curate directions.

1. isocitrate hydro-lyase (cis-aconitate-forming), EC 4.2.1.3
   H2O + cis-aconitate(3-) <-> isocitrate(3-)  (intracellular)
   Genes: Calow_0379
   KEGG R01900

2. Isocitrate:NADP+ oxidoreductase (decarboxylating), EC 1.1.1.42
   CO(2) + 2-oxoglutarate + NADPH <-> NADP(+) + isocitrate(3-)  (intracellular)
   Genes: Calow_0380
   KEGG R00267

3. 5,10-methylenetetrahydrofolate:NADP+ oxidoreductase, EC 1.5.1.5
   (6R)-5,10-methylenetetrahydrofolate + NADP(+) <-> (6R)-5,10-methenyltetrahydrofolate + NADPH  (intracellular)
   Genes: Calow_0766 or MetaCyc_GHVV_781_MONOMER
   KEGG R01220

4. 5,10-Methenyltetrahydrofolate 5-hydrolase (decyclizing), EC 3.5.4.9, 6.3.4.3
   H2O + (6R)-5,10-methenyltetrahydrofolate <-> H(+) + 10-formyltetrahydrofolate(2-)  (intracellular)
   Genes: Calow_0766 or MetaCyc_GHVV_781_MONOMER
   KEGG R01655

5. Formate:tetrahydrofolate ligase (ADP-forming), EC 3.5.4.9, 6.3.4.3
   ATP + formate + (6S)-5,6,7,8-tetrahydrofolate <-> 10-formyltetrahydrofolate(2-) + ADP + phosphate  (intracellular)
   Genes: Calow_1894 or Calow_1224 or Calow_1225 or MetaCyc_GHVV_1940_MONOMER
   KEGG R00943

6. citrate hydro-lyase (cis-aconitate-forming), EC 4.2.1.3, 4.2.1.4
   H2O + cis-aconitate(3-) <-> citrate  (intracellular)
   Genes: Calow_0379 or MetaCyc_GHVV_385_MONOMER
   KEGG R01325

7. acetyl-CoA:phosphate acetyltransferase, EC 2.3.1.8
   CoA + acetyl phosphate(2-) <-> acetyl-CoA(4-) + phosphate  (intracellular)
   Genes: Calow_1273 or MetaCyc_GHVV_1292_MONOMER
   KEGG R00230

8. pyruvate:ferredoxin 2-oxidoreductase (CoA-acetylating), EC 1.2.7.-, 1.2.7.1
   H(+) + CO(2) + reduced ferredoxin + acetyl-CoA(4-) <-> CoA + oxidized ferredoxin + pyruvate  (intracellular)
   Genes: Calow_0714 or Calow_0715 or Calow_0716 or Calow_0717 or Calow_1450 or Calow_1451 or Calow_0563 or Calow_0564 or MetaCyc_GHVV_729_MONOMER or MetaCyc_GHVV_730_MONOMER or MetaCyc_GHVV_1486_MONOMER
   KEGG R01196

9. 2-oxoglutarate:ferredoxin oxidoreductase (decarboxylating), EC 1.2.7.3
   2 H(+) + CO(2) + 2 reduced ferredoxin + succinyl-CoA(5-) <-> CoA + 2 oxidized ferredoxin + 2-oxoglutarate  (intracellular)
   Genes: Calow_0913 or Calow_0914 or Calow_0915 or Calow_0916 or Calow_0564
   KEGG R01197

10. carbon-monoxide,water:ferredoxin oxidoreductase, EC 1.2.7.4
   CO(2) + reduced ferredoxin <-> oxidized ferredoxin + H2O + carbon monoxide(1+)  (intracellular)
   Genes: Calow_2087
   KEGG R07157

11. ATP:pyruvate,phosphate phosphotransferase, EC 2.7.9.1
   pyruvate + ATP + phosphate <-> H(+) + diphosphate(3-) + AMP + phosphoenolpyruvate  (intracellular)
   Genes: Calow_1187 or MetaCyc_GHVV_1205_MONOMER
   KEGG R00206

12. phosphate:oxaloacetate carboxy-lyase (adding phosphate;phosphoenolpyruvate-forming), EC 4.1.1.31
   H(+) + oxaloacetate + phosphate <-> CO(2) + H2O + phosphoenolpyruvate  (intracellular)
   Genes: Calow_0249
   KEGG R00345

13. ATP:pyruvate,water phosphotransferase, EC 2.7.9.2
   H2O + pyruvate + ATP <-> 2 H(+) + AMP + phosphoenolpyruvate + phosphate  (intracellular)
   Genes: Calow_1057
   KEGG R00199

14. Pyruvate:carbon-dioxide ligase (ADP-forming), EC 6.4.1.1
   pyruvate + ATP + bicarbonate <-> H(+) + oxaloacetate + ADP + phosphate  (intracellular)
   Genes: Calow_1110 or Calow_1999
   KEGG R00344

15. (S)-malate:NAD+ oxidoreductase, EC 1.1.1.299, 1.1.1.37, 1.1.1.38
   H(+) + NADH(2-) + oxaloacetate <-> NAD(+) + (S)-malate  (intracellular)
   Genes: MetaCyc_GHVV_1671_MONOMER
   KEGG R00342

16. (S)-malate hydro-lyase (fumarate-forming), EC 4.2.1.2
   H2O + fumarate(2-) <-> (S)-malate  (intracellular)
   Genes: Calow_0366 or Calow_2247 or MetaCyc_GHVV_2303_MONOMER
   KEGG R01082

17. 5-methyltetrahydrofolate:NAD+ oxidoreductase, EC 1.5.1.20
   H(+) + NADH(2-) + (6R)-5,10-methylenetetrahydrofolate <-> 5-methyltetrahydrofolate(2-) + NAD(+)  (intracellular)
   Genes: MetaCyc_GHVV_218_MONOMER
   KEGG R07168

18. ATP:acetate phosphotransferase, EC 2.7.2.1, 2.7.2.15
   acetyl phosphate(2-) + ADP <-> acetate + ATP  (intracellular)
   Genes: Calow_1272 or MetaCyc_GHVV_1291_MONOMER
   KEGG R00315

19. Succinate:(acceptor) oxidoreductase, EC 1.3.5.1, 1.3.99.1
   H(+) + succinate(2-) + FAD <-> H(+) + FADH2 + fumarate(2-)  (intracellular)
   Genes: Calow_1774
   KEGG R00408